A KEGG organism pathway
Organism: Leptotrichia trevisanii (Prokaryotes > Bacteria > Fusobacteriota > Leptotrichia)
The steps and any description are KEGG's general ones. This genome's genes are matched to them by orthology.
Only part of this genome's gene assignments is listed here.

## Reactions
* Phosphatidate => CDP-diacylglycerol. CTP + Phosphatidate <=> Diphosphate + CDP-diacylglycerol (R01799, EC 2.7.7.41). Catalysed by phosphatidate cytidylyltransferase: JMUB4039_0180.
* 1,2-Diacyl-sn-glycerol => Phosphatidate. ATP + 1,2-Diacyl-sn-glycerol <=> ADP + Phosphatidate (R02240, EC 2.7.1.107). Catalysed by diacylglycerol kinase (ATP): JMUB4039_0526.
* sn-Glycerol 3-phosphate <=> Glycerone phosphate. sn-Glycerol 3-phosphate + NAD+ <=> Glycerone phosphate + NADH + H+ (R00842, EC 1.1.1.94). Catalysed by glycerol-3-phosphate dehydrogenase (NAD(P)+): JMUB4039_1284.
* 1-Acyl-sn-glycerol 3-phosphate => Phosphatidate. Phosphatidate + CoA <=> 1-Acyl-sn-glycerol 3-phosphate + Acyl-CoA (R02241, EC 2.3.1.51). Catalysed by 1-acyl-sn-glycerol-3-phosphate acyltransferase: JMUB4039_1817.
* sn-Glycerol 3-phosphate <=> Glycerone phosphate. sn-Glycerol 3-phosphate + NADP+ <=> Glycerone phosphate + NADPH + H+ (R00844, EC 1.1.1.94). Catalysed by glycerol-3-phosphate dehydrogenase (NAD(P)+): JMUB4039_1284.
* sn-Glycerol 3-phosphate => 1-Acyl-sn-glycerol 3-phosphate. Acyl phosphate + sn-Glycerol 3-phosphate <=> 1-Acyl-sn-glycerol 3-phosphate + Orthophosphate (R12241, EC 2.3.1.275). Catalysed by acyl phosphate:glycerol-3-phosphate acyltransferase: JMUB4039_1283.
* Ethanolamine <=> Acetaldehyde. Ethanolamine <=> Acetaldehyde + Ammonia (R00749, EC 4.3.1.7). Catalysed by ethanolamine ammonia-lyase large subunit: JMUB4039_2437; ethanolamine ammonia-lyase small subunit: JMUB4039_2434.
* CDP-diacylglycerol => Phosphatidylglycerophosphate. CDP-diacylglycerol + sn-Glycerol 3-phosphate <=> CMP + Phosphatidylglycerophosphate (R01801, EC 2.7.8.5). Catalysed by CDP-diacylglycerol---glycerol-3-phosphate 3-phosphatidyltransferase: JMUB4039_1569.
* Phosphatidylglycerol => Cardiolipin. 2 Phosphatidylglycerol <=> Cardiolipin + Glycerol (R07390, EC 2.7.8.-). Catalysed by cardiolipin synthase A/B: JMUB4039_1668.

The pathway described above: Glycerophospholipid metabolism - Leptotrichia trevisanii
KEGG pathway lte00564
Class: Metabolism > Lipid metabolism
